# Lipid metabolism > glycerolipid biosynthesis > phosphatidate > diacylglycerol kinase

Organism: Trochodendron aralioides
Source: MapMan bin assignment (PLAZA 5.0)

Genes assigned to this bin (6):
TAR381G1041 TAR383G0805 TAR622G0506 TAR626G0733 TAR626G1617 TAR627G0769

Identifier: 5.2.1.4
Parent bin: Lipid metabolism > glycerolipid biosynthesis > phosphatidate
